Organism: Cylindrospermopsis curvispora GIHE-G1. Proteins placed by automatic annotation (unreviewed entries).

Member. Genes: hypF (IAR63_06435, A0A7H0F3N5)
  C-terminal L-cysteinyl-[HypE protein] + carbamoyl phosphate + ATP + H2O = C-terminal S-carboxamide-L-cysteinyl-[HypE protein] + AMP + phosphate + diphosphate + H(+) [RHEA:55636]

Pathway: [NiFe] hydrogenase maturation (protein modification) in Cylindrospermopsis curvispora GIHE-G1.
